Pathway: Pentose and glucuronate interconversions - Synechocystis sp. PCC 6803
KEGG pathway syz00040
Organism: Synechocystis sp. PCC 6803 (Prokaryotes > Bacteria > Cyanobacteriota > Synechocystis)
Derived from the reference map by orthology, which does not show that the pathway is active here.
Class: Metabolism > Carbohydrate metabolism

[Reactions]
UDP-glucose <=> UDP-glucuronate. UDP-glucose + H2O + 2 NAD+ <=> UDP-glucuronate + 2 NADH + 2 H+ (R00286, EC 1.1.1.22). Catalysed by UDPglucose 6-dehydrogenase: MYO_12750.
D-Glucuronate <=> L-Gulonate. L-Gulonate + NADP+ <=> D-Glucuronate + NADPH + H+ (R01481, EC 1.1.1.2). Catalysed by alcohol dehydrogenase (NADP+): MYO_118450.
D-Glucose 1-phosphate => UDP-glucose. UTP + D-Glucose 1-phosphate <=> Diphosphate + UDP-glucose (R00289, EC 2.7.7.9). Catalysed by UTP---glucose-1-phosphate uridylyltransferase: MYO_118220.
D-Ribulose 5-phosphate <=> D-Xylulose 5-phosphate (R01529, EC 5.1.3.1). Catalysed by ribulose-phosphate 3-epimerase: cfxE (MYO_115760).
D-Ribulose <=> D-Ribulose 5-phosphate. ATP + D-Ribulose <=> ADP + D-Ribulose 5-phosphate (R01526, EC 2.7.1.47). Catalysed by D-ribulokinase: MYO_129530.
